Pathway: Amino sugar and nucleotide sugar metabolism - Phocoenobacter skyensis
KEGG pathway psky00520
Organism: Phocoenobacter skyensis (Prokaryotes > Bacteria > other Gammaproteobacteria > Phocoenobacter)
The steps and any description are KEGG's general ones. This genome's genes are matched to them by orthology.
Class: Metabolism > Glycan biosynthesis and metabolism

[UDP-GlcNAc biosynthesis, prokaryotes, Fru-6P => UDP-GlcNAc (module M00909, complete in this genome)]
Step 1: D-Fructose 6-phosphate => D-Glucosamine 6-phosphate. L-Glutamine + D-Fructose 6-phosphate <=> L-Glutamate + D-Glucosamine 6-phosphate (R00768, EC 2.6.1.16). Catalysed by glutamine---fructose-6-phosphate transaminase (isomerizing): A6B44_09265.
Step 2: D-Glucosamine 6-phosphate <=> alpha-D-Glucosamine 1-phosphate. alpha-D-Glucosamine 1-phosphate <=> D-Glucosamine 6-phosphate (R02060, EC 5.4.2.10). Catalysed by phosphoglucosamine mutase: A6B44_09330.
Step 3: alpha-D-Glucosamine 1-phosphate => N-Acetyl-alpha-D-glucosamine 1-phosphate. Acetyl-CoA + alpha-D-Glucosamine 1-phosphate <=> CoA + N-Acetyl-alpha-D-glucosamine 1-phosphate (R05332, EC 2.3.1.157). Catalysed by bifunctional UDP-N-acetylglucosamine pyrophosphorylase / glucosamine-1-phosphate N-acetyltransferase: A6B44_02000.
Step 4: N-Acetyl-alpha-D-glucosamine 1-phosphate => UDP-N-acetyl-alpha-D-glucosamine. UTP + N-Acetyl-alpha-D-glucosamine 1-phosphate <=> Diphosphate + UDP-N-acetyl-alpha-D-glucosamine (R00416, EC 2.7.7.23). Catalysed by bifunctional UDP-N-acetylglucosamine pyrophosphorylase / glucosamine-1-phosphate N-acetyltransferase: A6B44_02000.

[UDP-Gal biosynthesis, Gal => UDP-Gal (module M00554, complete in this genome)]
Step 1: alpha-D-Galactose => alpha-D-Galactose 1-phosphate. ATP + alpha-D-Galactose <=> ADP + alpha-D-Galactose 1-phosphate (R01092, EC 2.7.1.6). Catalysed by galactokinase: A6B44_05405.
Step 2: alpha-D-Galactose 1-phosphate <=> UDP-alpha-D-galactose. UDP-glucose + alpha-D-Galactose 1-phosphate <=> D-Glucose 1-phosphate + UDP-alpha-D-galactose (R00955, EC 2.7.7.12). Catalysed by UDPglucose--hexose-1-phosphate uridylyltransferase: A6B44_05410.

[GDP-Man biosynthesis, Fru-6P => GDP-Man (module M01000, partly present)]
Step 1: D-Fructose 6-phosphate <=> D-Mannose 6-phosphate. D-Mannose 6-phosphate <=> D-Fructose 6-phosphate (R00772, EC 5.3.1.8). Catalysed by mannose-6-phosphate isomerase: A6B44_09355.
Step 2: D-Mannose 6-phosphate <=> D-Mannose 1-phosphate (R01818, EC 5.4.2.8). Catalysed by phosphomannomutase: A6B44_06745.
Step 3: D-Mannose 1-phosphate <=> GDP-mannose. Reaction R00885. No gene is listed for this step.

[Further reactions]
* UDP-N-acetyl-alpha-D-glucosamine => UDP-N-acetyl-3-(1-carboxyvinyl)-D-glucosamine. Phosphoenolpyruvate + UDP-N-acetyl-alpha-D-glucosamine <=> UDP-N-acetyl-3-(1-carboxyvinyl)-D-glucosamine + Orthophosphate (R00660, EC 2.5.1.7). Catalysed by UDP-N-acetylglucosamine 1-carboxyvinyltransferase: A6B44_07210.
* 1,6-Anhydro-N-acetyl-beta-muramate => N-Acetylmuramic acid 6-phosphate. ATP + 1,6-Anhydro-N-acetyl-beta-muramate + H2O <=> ADP + N-Acetylmuramic acid 6-phosphate (R12755, EC 2.7.1.170). Catalysed by anhydro-N-acetylmuramic acid kinase: A6B44_04360.
* D-Glucose 1-phosphate <=> UDP-glucose. UTP + D-Glucose 1-phosphate <=> Diphosphate + UDP-glucose (R00289, EC 2.7.7.9). Catalysed by UTP--glucose-1-phosphate uridylyltransferase: A6B44_04565.
* N-Acetyl-D-glucosamine => N-Acetyl-D-glucosamine 6-phosphate. ATP + N-Acetyl-D-glucosamine <=> ADP + N-Acetyl-D-glucosamine 6-phosphate (R01201, EC 2.7.1.59). Catalysed by N-acetylglucosamine kinase: A6B44_06055.
* UDP-glucose <=> UDP-alpha-D-galactose (R00291, EC 5.1.3.2). Catalysed by UDP-glucose 4-epimerase: A6B44_02555.
* D-Glucosamine 6-phosphate => D-Fructose 6-phosphate. D-Glucosamine 6-phosphate + H2O <=> D-Fructose 6-phosphate + Ammonia (R00765, EC 3.5.99.6). Catalysed by glucosamine-6-phosphate deaminase: A6B44_02055.
* UDP-N-acetyl-alpha-D-glucosamine <=> UDP-N-acetyl-D-galactosamine (R00418, EC 5.1.3.7). Catalysed by UDP-N-acetylglucosamine/UDP-N-acetyl-alpha-D-glucosaminouronate 4-epimerase: A6B44_03050.
* N-Acetyl-D-mannosamine => N-Acetyl-D-mannosamine 6-phosphate. ATP + N-Acetyl-D-mannosamine <=> ADP + N-Acetyl-D-mannosamine 6-phosphate (R02705, EC 2.7.1.60). Catalysed by N-acylmannosamine kinase: A6B44_00950.
* N-Acetyl-D-mannosamine 6-phosphate <=> N-Acetyl-D-glucosamine 6-phosphate. N-Acetyl-D-glucosamine 6-phosphate <=> N-Acetyl-D-mannosamine 6-phosphate (R02087, EC 5.1.3.9). Catalysed by N-acylglucosamine-6-phosphate 2-epimerase: A6B44_00955.
* N-Acetyl-D-glucosamine 6-phosphate => D-Glucosamine 6-phosphate. N-Acetyl-D-glucosamine 6-phosphate + H2O <=> D-Glucosamine 6-phosphate + Acetate (R02059, EC 3.5.1.25). Catalysed by N-acetylglucosamine-6-phosphate deacetylase: A6B44_09965.
* N-Acetyl-D-glucosamine => N-Acetyl-D-glucosamine 6-phosphate. Protein N(pi)-phospho-L-histidine + N-Acetyl-D-glucosamine <=> Protein histidine + N-Acetyl-D-glucosamine 6-phosphate (R05199, EC 2.7.1.193). Catalysed by sugar PTS system EIIA component: A6B44_08175.
* Chitobiose => N-Acetyl-D-glucosamine. Chitobiose + H2O <=> 2 N-Acetyl-D-glucosamine (R00022, EC 3.2.1.52). Catalysed by beta-N-acetylhexosaminidase: A6B44_06685.
* N-Acetylmuramic acid 6-phosphate <=> N-Acetyl-D-glucosamine 6-phosphate. (R)-Lactate + N-Acetyl-D-glucosamine 6-phosphate <=> N-Acetylmuramic acid 6-phosphate + H2O (R08555, EC 4.2.1.126). Catalysed by N-acetylmuramic acid 6-phosphate etherase: A6B44_04350.
* N-Acetylmuramate => N-Acetylmuramic acid 6-phosphate. N-Acetylmuramate + Protein N(pi)-phospho-L-histidine <=> N-Acetylmuramic acid 6-phosphate + Protein histidine (R08559, EC 2.7.1.192). Catalysed by sugar PTS system EIIA component: A6B44_08175.
* alpha-D-Glucose 6-phosphate <=> beta-D-Fructose 6-phosphate (R02740, EC 5.3.1.9). Catalysed by glucose-6-phosphate isomerase: A6B44_07830.
* alpha-D-Glucose 6-phosphate <=> D-Fructose 6-phosphate (R13199, EC 5.3.1.9). Catalysed by glucose-6-phosphate isomerase: A6B44_07830.
* D-Fructose => D-Fructose 6-phosphate. ATP + D-Fructose <=> ADP + D-Fructose 6-phosphate (R00760, EC 2.7.1.4). Catalysed by fructokinase: A6B44_09345.
* D-Glucose => alpha-D-Glucose 6-phosphate. Protein N(pi)-phospho-L-histidine + D-Glucose <=> Protein histidine + alpha-D-Glucose 6-phosphate (R02738, EC 2.7.1.199). Catalysed by sugar PTS system EIIA component: A6B44_08175; glucose PTS system EIICB or EIICBA component: A6B44_04370.
* N-Acetyl-D-galactosamine => N-Acetyl-D-galactosamine 6-phosphate. N-Acetyl-D-galactosamine + Protein N(pi)-phospho-L-histidine <=> N-Acetyl-D-galactosamine 6-phosphate + Protein histidine (R08366, EC 2.7.1.-). Catalysed by N-acetylgalactosamine PTS system EIIA component: A6B44_09970; N-acetylgalactosamine PTS system EIIB component: A6B44_09985; N-acetylgalactosamine PTS system EIIC component: A6B44_09980; N-acetylgalactosamine PTS system EIID component: A6B44_09975.
* D-Galactosamine => D-Galactosamine 6-phosphate. D-Galactosamine + Protein N(pi)-phospho-L-histidine <=> D-Galactosamine 6-phosphate + Protein histidine (R08367, EC 2.7.1.-). Catalysed by N-acetylgalactosamine PTS system EIIA component: A6B44_09970; galactosamine PTS system EIIB component: A6B44_08530; galactosamine PTS system EIIC component: A6B44_08525; galactosamine PTS system EIID component: A6B44_08520.

[Modules complete in this genome]
* UDP-Gal biosynthesis, Gal => UDP-Gal (M00554)
* UDP-GlcNAc biosynthesis, prokaryotes, Fru-6P => UDP-GlcNAc (M00909)
